Organism: Linum usitatissimum
Source: FlaxCyc enzyme list, placed on PMN pathways by enzyme name (computationally predicted pathway/genome database)

Steps:
1. feruloyl-CoA + 16-hydroxypalmitate => coenzyme A + 16-feruloyloxypalmitate (EC 2.3.1.188)
   enzyme: omega-hydroxypalmitate O-feruloyl transferase, encoded by LUS10039329.G, LUS10017744.G, LUS10026737.G, LUS10033079.G, LUS10001064.G, LUS10001065.G, LUS10012552.G, LUS10038184.G, LUS10025523.G, LUS10029920.G, LUS10032554.G, LUS10043189.G, LUS10032020.G, LUS10032019.G, LUS10004481.G, LUS10035189.G, LUS10035188.G, LUS10035190.G, LUS10005439.G, LUS10005440.G

Genes (20): LUS10039329.G, LUS10017744.G, LUS10026737.G, LUS10033079.G, LUS10001064.G, LUS10001065.G, LUS10012552.G, LUS10038184.G, LUS10025523.G, LUS10029920.G, LUS10032554.G, LUS10043189.G, LUS10032020.G, LUS10032019.G, LUS10004481.G, LUS10035189.G, LUS10035188.G, LUS10035190.G, LUS10005439.G, LUS10005440.G

This is the pathway esterified suberin biosynthesis

Identifier: PWY-7120
Pathway class: Metabolic Clusters; Plant Cell Structures
Linked pathways: 16-hydroxypalmitate -> suberin monomers biosynthesis
Evidence in the reference record: experimental
References: PMID 19759341, 19846769, 17259262

Summary (from the reference record of this pathway):
Suberin is a polymeric plant cell wall constituent mainly found in the epidermal tissues of underground plant parts. Suberin consists of two domains, a polyaromatic and a polyaliphatic domain. The polyaromatics are predominately located within the primary cell wall, and the polyaliphatics are located between the primary cell wall and the plasmalemma. The two domains are supposed to be cross-linked. Esterification of the different aliphatic monomers to the aromatic components and glycerol may be an important means of achieving the cross-linking that is required to form a protective hydrophobic polymeric matrix [PMID 19846769].
